Organism: Equus caballus

Receptors in cell-cell communication lists:
1. PLXNB2: listed by ConnectomeDB2025; inferred from the human pair; PMID 21122816

Ligand: SEMA4C